MapMan bin: RNA processing > mRNA silencing > transacting siRNA pathway > endoribonuclease (DCL4)
Species: Brachypodium distachyon
Database: MapMan bin assignment (PLAZA 5.0)
Identifier: 16.9.1.3
Parent bin: RNA processing > mRNA silencing > transacting siRNA pathway

Genes assigned to this bin (1):
- LOC100839791 (endoribonuclease Dicer homolog 4)
